One subsystem of Pcarneum (Penicillium-GEMs), a genome-scale metabolic model of Penicillium carneum: 5 reactions and 4 genes.
The model file names no subsystems; reactions are grouped by the subsystem or pathway that their identifiers have in BiGG, VMH, KEGG or MetaCyc, so a group may be only a fragment of its pathway.

1. no name ENZRXN66-4131
   NADPH + H+ + 4,4-dimethyl-5-alpha-cholesta-8,14-dien-3-beta-ol → NADP+ + 4,4-dimethyl-5alpha-cholesta-8-en-3-beta-ol  (CCO-CYTOSOL)
   Genes: PcarLCP05634S0088-2g02545

2. no name ENZRXN66-4140
   4alpha-carboxy-5alpha-cholesta-8-en-3beta-ol + NAD(P)+ → 5alpha-cholesta-8-en-3-one + NAD(P)H + CO2  (CCO-CYTOSOL)
   Genes: PcarLCP05634S0469-2g07516

3. no name ENZRXN66-4135
   NAD(P)+ + 4alpha-carboxy-4beta-methyl-5alpha-cholesta-8-en-3beta-ol → NAD(P)H + 4alpha-methyl-5alpha-cholesta-8-en-3-one + CO2  (CCO-CYTOSOL)
   Genes: PcarLCP05634S0469-2g07516

4. no name ENZRXN66-4142
   zymostenol → lathosterol  (CCO-CYTOSOL)
   Genes: PcarLCP05634S0789-1g09645

5. no name ENZRXN66-4101
   2 H+ + lathosterol + 2 a ferrocytochrome b5 + oxygen → 2 a ferricytochrome b5 + 7-dehydrocholesterol + 2 H2O  (CCO-CYTOSOL)
   Genes: PcarLCP05634S1293-2g11505

Subsystem: cholesterol biosynthesis II (via 24,25-dihydrolanosterol)